L-tyrosine biosynthesis in Enterococcus cecorum DSM 20682 = ATCC 43198

Class: Amino-acid biosynthesis. Proteins placed by automatic annotation (unreviewed entries).

Sub-pathway: (4-hydroxyphenyl)pyruvate from prephenate (NAD(+) route)
Step 1 of 1: prephenate dehydrogenase (EC 1.3.1.12). Genes: OMO_00564 (S1QYZ8)
  prephenate + NAD(+) = 3-(4-hydroxyphenyl)pyruvate + CO2 + NADH [RHEA:13869]
